L-proline biosynthesis in Papillibacter cinnamivorans DSM 12816

Class: Amino-acid biosynthesis. Proteins placed by automatic annotation (unreviewed entries).

Sub-pathway: L-glutamate 5-semialdehyde from L-glutamate
Step 1 of 2: glutamate 5-kinase (EC 2.7.2.11). Genes: proB (SAMN02745168_1574, A0A1W2A7R9)
  L-glutamate + ATP = L-glutamyl 5-phosphate + ADP [RHEA:14877]
Step 2 of 2: glutamate-5-semialdehyde dehydrogenase (EC 1.2.1.41). Genes: proA (SAMN02745168_1573, A0A1W2A773)
  L-glutamate 5-semialdehyde + phosphate + NADP(+) = L-glutamyl 5-phosphate + NADPH + H(+) [RHEA:19541]

Sub-pathway: L-proline from L-glutamate 5-semialdehyde
Step 1 of 1: pyrroline-5-carboxylate reductase (EC 1.5.1.2). Genes: proC (SAMN02745168_0006, A0A1W2CHI1)
  L-proline + NADP(+) = (S)-1-pyrroline-5-carboxylate + NADPH + 2 H(+) [RHEA:14109]
  L-proline + NAD(+) = (S)-1-pyrroline-5-carboxylate + NADH + 2 H(+) [RHEA:14105]
